Pathway: Acarbose and validamycin biosynthesis - Bradyrhizobium guangdongense
KEGG pathway bgq00525
Organism: Bradyrhizobium guangdongense (Prokaryotes > Bacteria > Alphaproteobacteria > Bradyrhizobium)
Genes are placed on KEGG's reference pathway by orthology. The organism may not use every step.
Class: Metabolism > Biosynthesis of other secondary metabolites

Reactions
  D-Glucose 1-phosphate => dTDP-glucose. dTTP + D-Glucose 1-phosphate <=> Diphosphate + dTDP-glucose (R02328, EC 2.7.7.24). Catalysed by glucose-1-phosphate thymidylyltransferase: rfbA (X265_29415), rfbA (X265_12965), X265_08435.
  dTDP-glucose => dTDP-4-oxo-6-deoxy-D-glucose. dTDP-glucose <=> dTDP-4-oxo-6-deoxy-D-glucose + H2O (R06513, EC 4.2.1.46). Catalysed by dTDP-glucose 4,6-dehydratase: rfbB (X265_29420), rfbB (X265_12960).

Compounds on the reference map, across all species
D-Glucose 1-phosphate; dTDP-glucose; dTDP-4-amino-4,6-dideoxy-D-glucose; Acarbose; dTDP-4-oxo-6-deoxy-D-glucose; Validamycin A; 2-epi-5-epi-Valiolone; 2-epi-5-epi-Valiolone 7-phosphate; 5-epi-Valiolone 7-phosphate; 5-epi-Valiolone; 2-Keto-5-epi-valiolone; Valienone; Valienone 7-phosphate; Salbostatin; Cetoniacytone A; Validoxylamine A; alpha-D-Sedoheptulopyranose 7-phosphate; Acarbose 7IV-phosphate; 5-epi-Valiolol 7-phosphate; 1-epi-Valienol 7-phosphate; 1,7-Diphospho-1-epi-valienol; NDP-1-epi-valienol 7-phosphate; dTDP-acarviose-7-phosphate; 1-epi-Valienol 1-phosphate; NDP-1-epi-valienol; Salbostatin 6'-phosphate; Validamine 7-phosphate; Validone 7-phosphate; Validoxylamine A 7'-phosphate; 2-Amino-5-epi-valiolone; 2-Aminovalienone; Cetoniacytone B; Validamycin B; Valienol 1-phosphate; GDP-valienol; Valienol 7-phosphate

Related pathways
  Pentose phosphate pathway; Amino sugar and nucleotide sugar metabolism
